One subsystem of AGORA2 Klebsiella oxytoca ICU1 2b, a genome-scale metabolic model of Klebsiella oxytoca ICU1 2b, version 2.01: 11 reactions and 14 genes.
Reactions are grouped by the subsystem they have in other AGORA2 strains.

1. galactonate dehydratase, EC 4.2.1.6
   D-Galactonate -> 2-Dehydro-3-deoxy-D-galactonate + H2O  (cytoplasm)
   Genes: Klebsiella_oxytoca_ICU1_2b__.RAST.CDS.5427

2. 2-dehydro-3-deoxygalactonokinase, EC 2.7.1.58
   2-Dehydro-3-deoxy-D-galactonate + ATP -> 2-Dehydro-3-deoxy-D-galactonate 6-phosphate + ADP + H+  (cytoplasm)
   Genes: Klebsiella_oxytoca_ICU1_2b__.RAST.CDS.5429 or Klebsiella_oxytoca_ICU1_2b__.RAST.CDS.3385

3. 2-dehydro-3-deoxy-6-phosphogalactonate aldolase, EC 4.1.2.21
   2-Dehydro-3-deoxy-D-galactonate 6-phosphate <-> Glyceraldehyde 3-phosphate + Pyruvate  (cytoplasm)
   Genes: Klebsiella_oxytoca_ICU1_2b__.RAST.CDS.3386 or Klebsiella_oxytoca_ICU1_2b__.RAST.CDS.5428

4. Tagatose-bisphosphate aldolase, EC 4.1.2.40
   D-Tagatose 1,6-biphosphate <-> Dihydroxyacetone phosphate + Glyceraldehyde 3-phosphate  (cytoplasm)
   Genes: Klebsiella_oxytoca_ICU1_2b__.RAST.CDS.5534

5. Galactitol-1-phosphate dehydrogenase, EC 1.1.1.251
   Galactitol 1-phosphate + NAD+ <-> H+ + NADH + D-Tagatose 6-phosphate  (cytoplasm)
   Genes: Klebsiella_oxytoca_ICU1_2b__.RAST.CDS.4832

6. b-galactosidase, EC 3.2.1.23
   H2O + Lactose -> D-Galactose + D-glucose  (cytoplasm)
   Genes: Klebsiella_oxytoca_ICU1_2b__.RAST.CDS.1115 or Klebsiella_oxytoca_ICU1_2b__.RAST.CDS.2294

7. Galactokinase, EC 2.7.1.6
   ATP + D-Galactose -> ADP + D-galactopyranose 1-phosphate + H+  (cytoplasm)
   Genes: Klebsiella_oxytoca_ICU1_2b__.RAST.CDS.1622

8. Galactose-1-Phosphate Uridylyltransferase, EC 2.7.7.10, 2.7.7.64
   D-galactopyranose 1-phosphate + H+ + UTP <-> Diphosphate + UDP-D-galactose(2-)  (cytoplasm)
   Genes: Klebsiella_oxytoca_ICU1_2b__.RAST.CDS.1623

9. UDPglucose 4-Epimerase, EC 5.1.3.2
   UDPglucose <-> UDP-D-galactose(2-)  (cytoplasm)
   Genes: Klebsiella_oxytoca_ICU1_2b__.RAST.CDS.1624

10. UDPglucose-Hexose-1-Phosphate Uridylyltransferase, EC 2.7.7.12
   D-galactopyranose 1-phosphate + UDPglucose <-> D-Glucose 1-phosphate + UDP-D-galactose(2-)  (cytoplasm)

11. UTP-Glucose-1-Phosphate Uridylyltransferase, EC 2.7.7.9
   D-Glucose 1-phosphate + H+ + UTP <-> Diphosphate + UDPglucose  (cytoplasm)
   Genes: Klebsiella_oxytoca_ICU1_2b__.RAST.CDS.3045 or Klebsiella_oxytoca_ICU1_2b__.RAST.CDS.2619

Genes: Klebsiella_oxytoca_ICU1_2b__.RAST.CDS.5429, Klebsiella_oxytoca_ICU1_2b__.RAST.CDS.3385, Klebsiella_oxytoca_ICU1_2b__.RAST.CDS.3386, Klebsiella_oxytoca_ICU1_2b__.RAST.CDS.5428, Klebsiella_oxytoca_ICU1_2b__.RAST.CDS.5427, Klebsiella_oxytoca_ICU1_2b__.RAST.CDS.1622, Klebsiella_oxytoca_ICU1_2b__.RAST.CDS.1623, Klebsiella_oxytoca_ICU1_2b__.RAST.CDS.3045, Klebsiella_oxytoca_ICU1_2b__.RAST.CDS.2619, Klebsiella_oxytoca_ICU1_2b__.RAST.CDS.4832, Klebsiella_oxytoca_ICU1_2b__.RAST.CDS.1115, Klebsiella_oxytoca_ICU1_2b__.RAST.CDS.2294, Klebsiella_oxytoca_ICU1_2b__.RAST.CDS.5534, Klebsiella_oxytoca_ICU1_2b__.RAST.CDS.1624

Subsystem: Galactose metabolism